Phosphatidylethanolamine biosynthesis in Effusibacillus dendaii

Class: Phospholipid metabolism. Proteins placed by automatic annotation (unreviewed entries).

Sub-pathway: phosphatidylethanolamine from CDP-diacylglycerol
Step 2 of 2: phosphatidylserine decarboxylase (EC 4.1.1.65). Genes: psd (skT53_24100, A0A7I8DBF9)
  a 1,2-diacyl-sn-glycero-3-phospho-L-serine + H(+) = a 1,2-diacyl-sn-glycero-3-phosphoethanolamine + CO2 [RHEA:20828]
